Methylamine degradation in Massilia aurea

Class: One-carbon metabolism. Proteins placed by automatic annotation (unreviewed entries).

Other members. Genes: NM04_04820 (A0A422QPL1)
